One subsystem of EMBL GEMs Thalassolituus oleivorans MIL 1, a genome-scale metabolic model of Thalassolituus oleivorans MIL 1: 3 reactions.
The model file names no subsystems; reactions are grouped by the subsystem or pathway that their identifiers have in BiGG, VMH, KEGG or MetaCyc, so a group may be only a fragment of its pathway.

1. Galactose 1 phosphate uridylyltransferase, EC 2.7.7.64
   Alpha-D-Galactose 1-phosphate + H+ + UTP <-> Diphosphate + UDPgalactose  (cytosol)

2. Beta-glucuronidase (tryptophanyl)
   H2O + Tryptophanyl-beta-D-glucuronide -> D-Glucuronate + H+ + L-Tryptophan  (cytosol)

3. Glucuronosyltransferase (tryptophanyl)
   L-Tryptophan + UDP-D-glucuronate <-> UDP + Tryptophanyl-beta-D-glucuronide  (cytosol)

Subsystem: Galactose metabolism